# Exiguobacterium acetylicum EYLC1

Carbohydrate-active enzymes of this genome, by CAZy family (locus or protein name [GenBank protein]).
Taxonomy ID: 41170
Lineage: cellular organisms; Bacteria; Bacillati; Bacillota; Bacilli; Caryophanales; Caryophanales incertae sedis; Caryophanales Family XII. Incertae Sedis; Exiguobacterium
Glycoside Hydrolases (GH) in 42 proteins; GlycosylTransferases (GT) in 30 proteins; Polysaccharide Lyases (PL) in 1 proteins; Carbohydrate Esterases (CE) in 4 proteins; Carbohydrate-Binding Modules (CBM) in 8 proteins

GH1 (4): K7G97_01940 [QZY87146.1]; K7G97_09260 (AscB) [QZY85470.1]; K7G97_14860 [QZY86525.1]; K7G97_09435 (BglA) [QZY85501.1]
GH3 (4): K7G97_05115 [QZY87726.1]; K7G97_06500 [QZY87988.1]; K7G97_06335 (NagZ) [QZY87957.1]; K7G97_16335 [QZY86791.1]
GH4 (1): K7G97_07595 [QZY88189.1]
GH13 (9): K7G97_13875 [QZY86340.1]; K7G97_05325 (AmyS) [QZY87766.1]; K7G97_04175 [QZY87549.1]; K7G97_06205 [QZY87932.1]; K7G97_01620 [QZY88340.1]; K7G97_06510 [QZY87990.1]; K7G97_09905 [QZY85590.1]; K7G97_04705 [QZY87646.1]; K7G97_14725 (TreC) [QZY86500.1]
GH16+CBM4+CBM4+CBM4 (1): K7G97_01945 [QZY87147.1]
GH23 (2): K7G97_17225 [QZY88650.1]; K7G97_16715 [QZY88606.1]
GH31 (1): K7G97_06655 [QZY88017.1]
GH32 (2): K7G97_06165 [QZY87925.1]; K7G97_03955 [QZY87507.1]
GH36 (2): K7G97_07375 [QZY88397.1]; K7G97_02200 [QZY87196.1]
GH42 (1): K7G97_02195 [QZY87195.1]
GH57 (1): K7G97_04750 [QZY87655.1]
GH65 (2): K7G97_04185 [QZY87551.1]; K7G97_06170 [QZY88383.1]
GH70 (1): K7G97_14425 [QZY86442.1]
GH73 (2): K7G97_13930 [QZY86350.1]; K7G97_05175 [QZY87736.1]
GH94 (1): K7G97_06505 [QZY87989.1]
GH126 (1): K7G97_06555 [QZY87999.1]
GH170 (1): K7G97_06850 [QZY88052.1]
GHnc (1): K7G97_06670 [QZY88020.1]
GT2 (13): K7G97_04410 [QZY87593.1]; K7G97_14340 [QZY86425.1]; K7G97_01105 [QZY86985.1]; K7G97_14335 [QZY86424.1]; K7G97_06550 [QZY87998.1]; K7G97_13415 [QZY86249.1]; K7G97_13715 [QZY86309.1]; K7G97_12675 [QZY86110.1]; K7G97_07155 [QZY88110.1]; K7G97_15415 [QZY86617.1]; K7G97_01120 [QZY86988.1]; K7G97_11920 [QZY85964.1]; K7G97_04115 [QZY87539.1]
GT4 (7): K7G97_04425 [QZY87594.1]; K7G97_10130 (BshA) [QZY85632.1]; K7G97_14030 [QZY86366.1]; K7G97_04420 [QZY88368.1]; K7G97_01110 [QZY86986.1]; K7G97_07150 [QZY88109.1]; K7G97_07095 [QZY88098.1]
GT5 (1): K7G97_03775 (GlgA) [QZY87472.1]
GT26 (1): K7G97_15705 [QZY86671.1]
GT28 (2): K7G97_07905 [QZY88249.1]; K7G97_11030 (MurG) [QZY85799.1]
GT35 (1): K7G97_03780 [QZY87473.1]
GT51 (3): K7G97_12385 [QZY86053.1]; K7G97_03760 [QZY87469.1]; K7G97_10050 [QZY85619.1]
GT119 (2): K7G97_11190 [QZY85829.1]; K7G97_11420 [QZY85874.1]
PL9 (1): K7G97_09145 [QZY85447.1]
CE4 (2): K7G97_07910 [QZY88250.1]; K7G97_02875 [QZY87321.1]
CE4+CBM50+CBM50 (1): K7G97_02795 [QZY87306.1]
CE9 (1): K7G97_02715 (NagA) [QZY87291.1]
CBM34+GH13 (2): K7G97_09650 [QZY88427.1]; K7G97_04155 [QZY87546.1]
CBM41+CBM41+CBM48+GH13 (1): K7G97_04470 (PulA) [QZY87603.1]
CBM48+GH13 (2): K7G97_15520 (PulA) [QZY88481.1]; K7G97_12525 (PulA) [QZY86081.1]